AGORA2 Enterobacter aerogenes ERR2221162: genome-scale metabolic model of Enterobacter aerogenes ERR2221162 (version 2.01)
AGORA2 reconstructs the metabolism of human-associated microbes: drafts from KBase/ModelSEED refined with the DEMETER pipeline (Heinken et al. 2023, PMID 36658342).

The model has 1779 reactions, 1483 metabolites and 807 genes. Metabolites by compartment: cytosol 1121, extracellular space 181, periplasm 181.

Subsystems (reactions, genes):
- Transport, periplasmatic: 392, 0
- Glycerophospholipid metabolism: 191, 27
- Exchange/demand reaction: 191, 103
- Fatty acid synthesis: 127, 9
- Nucleotide interconversion: 69, 44
- Cell wall biosynthesis: 44, 21
- Glycolysis/gluconeogenesis: 33, 43
- Arginine and proline metabolism: 30, 29
- Lipopolysaccharide biosynthesis: 30, 18
- Valine, leucine, and isoleucine metabolism: 26, 24
- Pentose phosphate pathway: 26, 26
- Pyruvate metabolism: 26, 41
- Vitamin B12 metabolism: 26, 15
- Reactions with no subsystem: 25, 13
- Citric acid cycle: 24, 28
- Pyrimidine synthesis: 23, 20
- Ubiquinone and other terpenoid-quinone biosynthesis: 22, 16
- Phenylalanine metabolism: 22, 21
- Methionine and cysteine metabolism: 21, 20
- Folate metabolism: 21, 16
- Peptide metabolism: 18, 8
- Starch and sucrose metabolism: 18, 14
- Glycine, serine, alanine, and threonine metabolism: 18, 21
- NAD metabolism: 18, 17
- Fructose and mannose metabolism: 18, 17
- Terpenoid backbone biosynthesis: 15, 9
- Pentose and glucuronate interconversions: 14, 15
- Tyrosine metabolism: 13, 18
- Vitamin B6 metabolism: 13, 11
- Purine synthesis: 13, 12
- Vitamin B2 metabolism: 13, 13
- Aminosugar metabolism: 12, 11
- Purine catabolism: 11, 13
- CoA synthesis: 11, 11
- Histidine metabolism: 11, 10
- Pyrimidine catabolism: 11, 9
- Lysine metabolism: 10, 7
- Glutamate metabolism: 9, 11
- Tryptophan metabolism: 9, 8
- Alanine and aspartate metabolism: 9, 14
- Heme synthesis: 9, 8
- Glutathione metabolism: 8, 13
- Fatty acid oxidation: 8, 7
- Thiamine metabolism: 8, 9
- Galactose metabolism: 8, 8
- Urea cycle: 7, 6
- Biotin metabolism: 7, 9
- Sulfur metabolism: 7, 10
- Ascorbate and aldarate metabolism: 6, 4
- Butanoate metabolism: 6, 7
- Glyoxylate and dicarboxylate metabolism: 6, 9
- Benzoate degradation: 5, 5
- Propanoate metabolism: 5, 11
- Others: 5, 7
- Plant polysaccharide degradation: 5, 2
- Drug metabolism: 5, 0
- Unassigned: 5, 3
- Nucleotide salvage pathway: 4, 4
- Cholesterol metabolism: 4, 3
- Tetrahydrobiopterin metabolism: 3, 2
- Inositol phosphate metabolism: 3, 1
- ROS detoxification: 3, 5
- Aminobenzoate degradation: 2, 3
- Beta-alanine metabolism: 2, 2
- Biosynthesis of siderophore group nonribosomal peptides: 2, 3
- Nucleotide sugar metabolism: 2, 2
- tRNA Charging: 2, 2
- Nitrogen metabolism: 2, 1
- Carbon fixation pathways in prokaryotes: 1, 2
- Transport, extracellular: 1, 0
- Miscellaneous: 1, 3
- Squalene and cholesterol synthesis: 1, 1
- Oxidative phosphorylation: 1, 1
- Lipoate metabolism: 1, 2
- Selenoamino acid metabolism: 1, 1